LPS lipid A biosynthesis in Roseivivax halotolerans

Class: Bacterial outer membrane biogenesis. Proteins placed by automatic annotation (unreviewed entries).

Member: UDP-N-acetylglucosamine diphosphorylase (EC 2.7.7.23); glucosamine-1-phosphate N-acetyltransferase (EC 2.3.1.157). Genes: glmU (SAMN05421853_102228, A0A1I5WAU1)
  N-acetyl-alpha-D-glucosamine 1-phosphate + UTP + H(+) = UDP-N-acetyl-alpha-D-glucosamine + diphosphate [RHEA:13509]
  alpha-D-glucosamine 1-phosphate + acetyl-CoA = N-acetyl-alpha-D-glucosamine 1-phosphate + CoA + H(+) [RHEA:13725]
